Aminoacyl-tRNA biosynthesis - Streptomyces cavourensis
KEGG pathway scav00970
Organism: Streptomyces cavourensis (Prokaryotes > Bacteria > Actinomycetota > Streptomyces)
The steps and any description are KEGG's general ones. This genome's genes are matched to them by orthology.
Class: Genetic Information Processing > Translation

Reactions:
  L-Tyrosine => L-Tyrosyl-tRNA(Tyr). ATP + L-Tyrosine + tRNA(Tyr) <=> AMP + Diphosphate + L-Tyrosyl-tRNA(Tyr) (R02918, EC 6.1.1.1). Catalysed by tyrosyl-tRNA synthetase: CVT27_05805.
  L-Alanine => L-Alanyl-tRNA. ATP + L-Alanine + tRNA(Ala) <=> AMP + Diphosphate + L-Alanyl-tRNA (R03038, EC 6.1.1.7). Catalysed by alanyl-tRNA synthetase: CVT27_04055, CVT27_28725.
  L-Arginine => L-Arginyl-tRNA(Arg). ATP + L-Arginine + tRNA(Arg) <=> AMP + Diphosphate + L-Arginyl-tRNA(Arg) (R03646, EC 6.1.1.19). Catalysed by arginyl-tRNA synthetase: CVT27_13530, CVT27_23860.
  L-Asparaginyl-tRNA(Asn) => L-Aspartyl-tRNA(Asn). L-Asparaginyl-tRNA(Asn) + L-Glutamate + Orthophosphate + ADP <=> L-Aspartyl-tRNA(Asn) + L-Glutamine + ATP + H2O (R04212, EC 6.3.5.6). Catalysed by aspartyl-tRNA(Asn)/glutamyl-tRNA(Gln) amidotransferase subunit A: CVT27_24810; aspartyl-tRNA(Asn)/glutamyl-tRNA(Gln) amidotransferase subunit B: CVT27_24820; aspartyl-tRNA(Asn)/glutamyl-tRNA(Gln) amidotransferase subunit C: CVT27_24805.
  L-Cysteine => L-Cysteinyl-tRNA(Cys). ATP + L-Cysteine + tRNA(Cys) <=> AMP + Diphosphate + L-Cysteinyl-tRNA(Cys) (R03650, EC 6.1.1.16). Catalysed by cysteinyl-tRNA synthetase: CVT27_18415.
  Glutaminyl-tRNA => L-Glutamyl-tRNA(Gln). Glutaminyl-tRNA + L-Glutamate + Orthophosphate + ADP <=> L-Glutamyl-tRNA(Gln) + L-Glutamine + ATP + H2O (R03905, EC 6.3.5.7). Catalysed by aspartyl-tRNA(Asn)/glutamyl-tRNA(Gln) amidotransferase subunit A: CVT27_24810; aspartyl-tRNA(Asn)/glutamyl-tRNA(Gln) amidotransferase subunit B: CVT27_24820; aspartyl-tRNA(Asn)/glutamyl-tRNA(Gln) amidotransferase subunit C: CVT27_24805.
  Glycine => Glycyl-tRNA(Gly). ATP + Glycine + tRNA(Gly) <=> AMP + Diphosphate + Glycyl-tRNA(Gly) (R03654, EC 6.1.1.14). Catalysed by glycyl-tRNA synthetase: CVT27_09210.
  L-Histidine => L-Histidyl-tRNA(His). ATP + L-Histidine + tRNA(His) <=> AMP + Diphosphate + L-Histidyl-tRNA(His) (R03655, EC 6.1.1.21). Catalysed by histidyl-tRNA synthetase: CVT27_04095.
  L-Isoleucine => L-Isoleucyl-tRNA(Ile). ATP + L-Isoleucine + tRNA(Ile) <=> AMP + Diphosphate + L-Isoleucyl-tRNA(Ile) (R03656, EC 6.1.1.5). Catalysed by isoleucyl-tRNA synthetase: CVT27_07055.
  L-Leucine => L-Leucyl-tRNA. ATP + L-Leucine + tRNA(Leu) <=> AMP + Diphosphate + L-Leucyl-tRNA (R03657, EC 6.1.1.4). Catalysed by leucyl-tRNA synthetase: CVT27_09410.
  L-Lysine => L-Lysyl-tRNA. ATP + L-Lysine + tRNA(Lys) <=> AMP + Diphosphate + L-Lysyl-tRNA (R03658, EC 6.1.1.6). Catalysed by lysyl-tRNA synthetase, class I: CVT27_12895, CVT27_13525; lysyl-tRNA synthetase, class II: CVT27_07545, CVT27_13970.
  L-Methionine => L-Methionyl-tRNA. ATP + L-Methionine + tRNA(Met) <=> AMP + Diphosphate + L-Methionyl-tRNA (R03659, EC 6.1.1.10). Catalysed by methionyl-tRNA synthetase: CVT27_14525, CVT27_15850.
  L-Methionyl-tRNA + 10-Formyltetrahydrofolate <=> Tetrahydrofolate + N-Formylmethionyl-tRNA (R03940, EC 2.1.2.9). Catalysed by methionyl-tRNA formyltransferase: CVT27_03910, CVT27_31345.
  L-Phenylalanine => L-Phenylalanyl-tRNA(Phe). ATP + L-Phenylalanine + tRNA(Phe) <=> AMP + Diphosphate + L-Phenylalanyl-tRNA(Phe) (R03660, EC 6.1.1.20). Catalysed by phenylalanyl-tRNA synthetase alpha chain: CVT27_04560; phenylalanyl-tRNA synthetase beta chain: CVT27_04555.
  L-Proline => L-Prolyl-tRNA(Pro). ATP + L-Proline + tRNA(Pro) <=> AMP + Diphosphate + L-Prolyl-tRNA(Pro) (R03661, EC 6.1.1.15). Catalysed by prolyl-tRNA synthetase: CVT27_25735.
  L-Serine => L-Seryl-tRNA(Ser). ATP + L-Serine + tRNA(Ser) <=> AMP + Diphosphate + L-Seryl-tRNA(Ser) (R03662, EC 6.1.1.11). Catalysed by seryl-tRNA synthetase: CVT27_16675.
  L-Threonine => L-Threonyl-tRNA(Thr). ATP + L-Threonine + tRNA(Thr) <=> AMP + Diphosphate + L-Threonyl-tRNA(Thr) (R03663, EC 6.1.1.3). Catalysed by threonyl-tRNA synthetase: CVT27_04210.
  L-Tryptophan => L-Tryptophanyl-tRNA(Trp). ATP + L-Tryptophan + tRNA(Trp) <=> AMP + Diphosphate + L-Tryptophanyl-tRNA(Trp) (R03664, EC 6.1.1.2). Catalysed by tryptophanyl-tRNA synthetase: trpS (CVT27_15765), trpS (CVT27_21385).
  L-Valine => L-Valyl-tRNA(Val). ATP + L-Valine + tRNA(Val) <=> AMP + Diphosphate + L-Valyl-tRNA(Val) (R03665, EC 6.1.1.9). Catalysed by valyl-tRNA synthetase: CVT27_09635.
  L-Aspartate => L-Aspartyl-tRNA(Asp). tRNA(Asp) + L-Aspartate + ATP <=> L-Aspartyl-tRNA(Asp) + Diphosphate + AMP (R05577, EC 6.1.1.12). Catalysed by aspartyl-tRNA synthetase: CVT27_15865.
  L-Glutamate => L-Glutamyl-tRNA(Glu). tRNA(Glu) + L-Glutamate + ATP <=> L-Glutamyl-tRNA(Glu) + Diphosphate + AMP (R05578, EC 6.1.1.17). Catalysed by glutamyl-tRNA synthetase: CVT27_25210.
  L-Serine => L-Seryl-tRNA(Sec). ATP + L-Serine + tRNA(Sec) <=> AMP + Diphosphate + L-Seryl-tRNA(Sec) (R08218, EC 6.1.1.11). Catalysed by seryl-tRNA synthetase: CVT27_16675.

Other genes on the map:
  CVT27_12720: tRNA-Ala [K14218]
  CVT27_16245: tRNA-Ala [K14218]
  CVT27_09440: tRNA-Ala [K14218]
  CVT27_09425: tRNA-Ala [K14218]
  CVT27_09980: tRNA-Arg [K14219]
  CVT27_23850: tRNA-Arg [K14219]
  CVT27_12995: tRNA-Arg [K14219]
  CVT27_16830: tRNA-Arg [K14219]
  CVT27_08825: tRNA-Asn [K14220]
  CVT27_08830: tRNA-Asn [K14220]
  CVT27_17585: tRNA-Asp [K14221]
  CVT27_17615: tRNA-Asp [K14221]
  CVT27_04290: tRNA-Cys [K14222]
  CVT27_11250: tRNA-Cys [K14222]
  CVT27_25220: tRNA-Gln [K14223]
  CVT27_25235: tRNA-Gln [K14223]
  CVT27_12300: tRNA-Gln [K14223]
  CVT27_25225: tRNA-Glu [K14224]
  CVT27_25230: tRNA-Glu [K14224]
  CVT27_25240: tRNA-Glu [K14224]
  CVT27_17620: tRNA-Glu [K14224]
  CVT27_09670: tRNA-Gly [K14225]
  CVT27_15080: tRNA-Gly [K14225]
  CVT27_04285: tRNA-Gly [K14225]
  CVT27_17475: tRNA-Gly [K14225]
  CVT27_17500: tRNA-Gly [K14225]
  CVT27_17505: tRNA-Gly [K14225]
  CVT27_10525: tRNA-His [K14226]
  CVT27_16280: tRNA-Ile [K14227]
  CVT27_04985: tRNA-Leu [K14228]
  CVT27_29370: tRNA-Leu [K14228]
  CVT27_16155: tRNA-Leu [K14228]
  CVT27_11040: tRNA-Leu [K14228]
  CVT27_06595: tRNA-Leu [K14228]
  CVT27_11980: tRNA-Leu [K14228]
  CVT27_10640: tRNA-Lys [K14229]
  CVT27_10695: tRNA-Lys [K14229]
  CVT27_10715: tRNA-Lys [K14229]
  CVT27_17655: tRNA-Lys [K14229]
  CVT27_08820: tRNA-Met [K14230]
  CVT27_17670: tRNA-Met [K14230]
  CVT27_20495: tRNA-Met [K14230]
  CVT27_23155: tRNA-Met [K14230]
  CVT27_23165: tRNA-Met [K14230]
  CVT27_17610: tRNA-Phe [K14231]
  CVT27_30215: tRNA-Pro [K14232]
  CVT27_30430: tRNA-Pro [K14232]
  CVT27_14465: tRNA-Pro [K14232]
  CVT27_09665: tRNA-Pro [K14232]
  CVT27_16825: tRNA-Ser [K14233]
  CVT27_17435: tRNA-Ser [K14233]
  CVT27_16760: tRNA-Ser [K14233]
  CVT27_17160: tRNA-Ser [K14233]
  CVT27_14245: tRNA-Thr [K14234]
  CVT27_18445: tRNA-Thr [K14234]
  CVT27_20490: tRNA-Thr [K14234]
  CVT27_25980: tRNA-Thr [K14234]
  CVT27_20540: tRNA-Trp [K14235]
  CVT27_20475: tRNA-Tyr [K14236]
  CVT27_04230: tRNA-Val [K14237]
  CVT27_04295: tRNA-Val [K14237]
  CVT27_04300: tRNA-Val [K14237]
  CVT27_04305: tRNA-Val [K14237]
  CVT27_04240: tRNA-Val [K14237]
  CVT27_08530: tRNA-Val [K14237]
